Acetoin degradation in Pseudokineococcus lusitanus

Class: Ketone degradation. Proteins placed by automatic annotation (unreviewed entries).

Other members. Genes: EDC03_1896 (A0A3N1HLB8)
